Cysteine biosynthesis in Aliarcobacter butzleri RM4018

Genome GCF_000014025.1 (Campylobacterota); 5 of 8 orthologous groups present.

- CysN, Sulfate adenylyltransferase large subunit (COG2895; EC 2.7.7.4): ABU_RS10845 (WP_004511054.1, 469 aa)
- CysH, Phosphoadenylyl sulfate (PAPS) reductase (COG0175; EC 1.8.4.8): ABU_RS10835 (WP_012148032.1, 234 aa), ABU_RS10840 (WP_012148033.1, 303 aa)
- CysI, Sulfite reductase beta subunit (hemoprotein) (COG0155; EC 1.8.1.2): ABU_RS10050 (WP_012147904.1, 528 aa), ABU_RS10850 (WP_012148034.1, 363 aa)
- CysE, Serine acetyltransferase (COG1045; EC 2.3.1.30): ABU_RS04825 (WP_004509148.1, 244 aa)
- CysK, Cysteine synthase (COG0031; EC 2.5.1.47): ABU_RS10825 (WP_012148031.1, 310 aa)
Not found in this genome: MET3 (COG2046), CysC (COG0529), CysJ (COG0369)
